Ethanolamine degradation in Pseudonocardia sediminis

Class: Amine and polyamine degradation. Proteins placed by automatic annotation (unreviewed entries).

Member: ethanolamine ammonia-lyase (EC 4.3.1.7). Genes: eutB (EV383_1238, A0A4Q7URD7), eutC (EV383_1239, A0A4Q7UU28)
  ethanolamine = acetaldehyde + NH4(+) [RHEA:15313]
